A KEGG organism pathway
Organism: Pseudodesulfovibrio piezophilus (Prokaryotes > Bacteria > Thermodesulfobacteriota > Pseudodesulfovibrio)
Derived from the reference map by orthology, which does not show that the pathway is active here.

[Genes]
secY (BN4_20488): Preprotein translocase subunit secY [K03076]
secE (BN4_20456): Preprotein translocase, SecE subunit [K03073]
BN4_10449: conserved protein of unknown function [K03075]
secD (BN4_10499): Protein-export membrane protein secD [K03072]
secF (BN4_10498): Protein-export membrane protein SecF [K03074]
BN4_10500: conserved protein of unknown function [K03210]
oxaA (BN4_11420): Inner membrane protein oxaA [K03217]
secA (BN4_11680): Protein translocase subunit secA [K03070; EC 7.4.2.8]
ffh (BN4_11700): Signal recognition particle protein [K03106; EC 3.6.5.4]
BN4_misc_RNA_9: SRP_bact [K01983]
BN4_10288: Signal recognition particle-docking protein FtsY [K03110]
tatA (BN4_10360): Sec-independent protein translocase protein tatA/E homolog [K03116]
tatB (BN4_20377): Twin-arginine translocation protein, TatB subunit [K03117]
tatC (BN4_20378): Sec-independent protein translocase, TatC subunit [K03118]
BN4_12766: Signal peptidase I [K03100; EC 3.4.21.89]
lspA (BN4_10392): Lipoprotein signal peptidase [K03101; EC 3.4.23.36]

The pathway described above: Protein export - Pseudodesulfovibrio piezophilus
KEGG pathway dpi03060
Class: Genetic Information Processing > Folding, sorting and degradation
